Glyoxylate cycle in Alteraurantiacibacter aquimixticola

Class: Carbohydrate metabolism. Proteins placed by automatic annotation (unreviewed entries).

Sub-pathway: (S)-malate from isocitrate
Step 2 of 2: malate synthase (EC 2.3.3.9). Genes: glcB (E5222_10600, A0A4T3F184)
  glyoxylate + acetyl-CoA + H2O = (S)-malate + CoA + H(+) [RHEA:18181]
